# Lysine degradation - Olea europaea var. sylvestris (wild olive)
KEGG pathway oeu00310
Organism: Olea europaea var. sylvestris (wild olive) (Eukaryotes > Plants > Eudicots > Olive family)
Genes are placed on KEGG's reference pathway by orthology. The organism may not use every step.
Class: Metabolism > Amino acid metabolism

## Reactions
  Acetoacetyl-CoA => Acetyl-CoA. 2 Acetyl-CoA <=> CoA + Acetoacetyl-CoA (R00238, EC 2.3.1.9). Catalysed by acetyl-CoA C-acetyltransferase: 111385578, 111402104, 111390947, 111387897.
  L-Lysine => N6-(L-1,3-Dicarboxypropyl)-L-lysine. N6-(L-1,3-Dicarboxypropyl)-L-lysine + NADP+ + H2O <=> L-Lysine + 2-Oxoglutarate + NADPH + H+ (R00716, EC 1.5.1.8). Catalysed by alpha-aminoadipic semialdehyde synthase: 111403740.
  N6-(L-1,3-Dicarboxypropyl)-L-lysine <=> L-2-Aminoadipate 6-semialdehyde. N6-(L-1,3-Dicarboxypropyl)-L-lysine + NAD+ + H2O <=> L-Glutamate + L-2-Aminoadipate 6-semialdehyde + NADH + H+ (R02313, EC 1.5.1.9). Catalysed by alpha-aminoadipic semialdehyde synthase: 111403740.
  L-2-Aminoadipate 6-semialdehyde => L-2-Aminoadipate. L-2-Aminoadipate 6-semialdehyde + NAD+ + H2O <=> L-2-Aminoadipate + NADH + H+ (R03102, EC 1.2.1.31). Catalysed by aldehyde dehydrogenase family 7 member A1: 111402278.
  L-2-Aminoadipate 6-semialdehyde => L-2-Aminoadipate. L-2-Aminoadipate 6-semialdehyde + NADP+ + H2O <=> L-2-Aminoadipate + NADPH + H+ (R03103, EC 1.2.1.31). Catalysed by aldehyde dehydrogenase family 7 member A1: 111402278.
  [Dihydrolipoyllysine-residue succinyltransferase] S-glutaryldihydrolipoyllysine => Glutaryl-CoA. Glutaryl-CoA + Enzyme N6-(dihydrolipoyl)lysine <=> CoA + [Dihydrolipoyllysine-residue succinyltransferase] S-glutaryldihydrolipoyllysine (R02571, EC 2.3.1.61). Catalysed by 2-oxoglutarate dehydrogenase E2 component (dihydrolipoamide succinyltransferase): 111378529, 111398036, 111376510.
  Enzyme N6-(dihydrolipoyl)lysine => Enzyme N6-(lipoyl)lysine. Enzyme N6-(dihydrolipoyl)lysine + NAD+ <=> Enzyme N6-(lipoyl)lysine + NADH + H+ (R07618, EC 1.8.1.4). Catalysed by dihydrolipoyl dehydrogenase: 111397370, 111389678, 111376811, 111371034, 111379960, 111409974, 111371329.
  L-Pipecolate => (S)-2,3,4,5-Tetrahydropyridine-2-carboxylate. L-Pipecolate + Oxygen <=> (S)-2,3,4,5-Tetrahydropyridine-2-carboxylate + Hydrogen peroxide (R02204, EC 1.5.3.7). Catalysed by sarcosine oxidase / L-pipecolate oxidase: 111378202, 111393186, 111393188.
  Protein lysine => Protein N6-methyl-L-lysine. Protein lysine + S-Adenosyl-L-methionine <=> Protein N6-methyl-L-lysine + S-Adenosyl-L-homocysteine (R03875, EC 2.1.1.354, 2.1.1.355, 2.1.1.356, 2.1.1.357, 2.1.1.368, 2.1.1.369, 2.1.1.60). Catalysed by [histone H3]-lysine9 N-trimethyltransferase EHMT: 111383328, 111388414, 111407536; [histone H3]-lysine4/36 N-trimethyltransferase SMYD: 111397472; [histone H3]-lysine27 N-trimethyltransferase EZH2: 111377026, 111411753; [histone H3]-lysine36 N-dimethyltransferase SETMAR: 111411737; calmodulin-lysine N-methyltransferase: 111373971; [histone H3]-lysine4 N-trimethyltransferase ATXR3: 111368494, 111384930, 111384928; [histone H3]-lysine9 N-dimethyltransferase: 111369292, 111391199, 111375319; [histone H3]-lysine27 N-methyltransferase: 111393831, 111405651, 111367804.
  Protein N6-methyl-L-lysine => Protein N6,N6-dimethyl-L-lysine. S-Adenosyl-L-methionine + Protein N6-methyl-L-lysine <=> S-Adenosyl-L-homocysteine + Protein N6,N6-dimethyl-L-lysine (R04866, EC 2.1.1.354, 2.1.1.355, 2.1.1.356, 2.1.1.357, 2.1.1.368, 2.1.1.60). Catalysed by [histone H3]-lysine9 N-trimethyltransferase EHMT: 111383328, 111388414, 111407536; [histone H3]-lysine4/36 N-trimethyltransferase SMYD: 111397472; [histone H3]-lysine27 N-trimethyltransferase EZH2: 111377026, 111411753; [histone H3]-lysine36 N-dimethyltransferase SETMAR: 111411737; calmodulin-lysine N-methyltransferase: 111373971; [histone H3]-lysine4 N-trimethyltransferase ATXR3: 111368494, 111384930, 111384928; [histone H3]-lysine9 N-dimethyltransferase: 111369292, 111391199, 111375319.
  Protein N6,N6-dimethyl-L-lysine => Protein N6,N6,N6-trimethyl-L-lysine. S-Adenosyl-L-methionine + Protein N6,N6-dimethyl-L-lysine <=> S-Adenosyl-L-homocysteine + Protein N6,N6,N6-trimethyl-L-lysine (R04867, EC 2.1.1.354, 2.1.1.355, 2.1.1.356, 2.1.1.60). Catalysed by [histone H3]-lysine9 N-trimethyltransferase EHMT: 111383328, 111388414, 111407536; [histone H3]-lysine4/36 N-trimethyltransferase SMYD: 111397472; [histone H3]-lysine27 N-trimethyltransferase EZH2: 111377026, 111411753; calmodulin-lysine N-methyltransferase: 111373971; [histone H3]-lysine4 N-trimethyltransferase ATXR3: 111368494, 111384930, 111384928.
  4-Trimethylammoniobutanal => 4-Trimethylammoniobutanoate. 4-Trimethylammoniobutanal + NAD+ + H2O <=> 4-Trimethylammoniobutanoate + NADH + H+ (R03283, EC 1.2.1.3). Catalysed by aldehyde dehydrogenase (NAD+): 111401958, 111381845, 111381851, 111398887, 111372266, 111373345, 111373362, 111402050, 111411880, 111392504, 111405286, 111408706; aldehyde dehydrogenase family 7 member A1: 111402278.
